A KEGG organism pathway
Organism: Burkholderia aenigmatica (Prokaryotes > Bacteria > Betaproteobacteria > Burkholderia)
Derived from the reference map by orthology, which does not show that the pathway is active here.

Reaction sequence 1 (genes listed for only part of it)
1. UDP-N-acetyl-alpha-D-glucosamine => UDP-3-O-(3-hydroxytetradecanoyl)-N-acetylglucosamine. (3R)-3-Hydroxytetradecanoyl-[acyl-carrier protein] + UDP-N-acetyl-alpha-D-glucosamine <=> Acyl-carrier protein + UDP-3-O-(3-hydroxytetradecanoyl)-N-acetylglucosamine (R04567, EC 2.3.1.129). Catalysed by UDP-N-acetylglucosamine acyltransferase: lpxA (L3V59_11475).
2. UDP-3-O-(3-hydroxytetradecanoyl)-N-acetylglucosamine => UDP-3-O-(3-hydroxytetradecanoyl)-D-glucosamine. UDP-3-O-(3-hydroxytetradecanoyl)-N-acetylglucosamine + H2O <=> UDP-3-O-(3-hydroxytetradecanoyl)-D-glucosamine + Acetate (R04587, EC 3.5.1.108). Catalysed by UDP-3-O-[3-hydroxymyristoyl] N-acetylglucosamine deacetylase: lpxC (L3V59_02640), L3V59_03805.
3. UDP-3-O-(3-hydroxytetradecanoyl)-D-glucosamine => UDP-2,3-bis(3-hydroxytetradecanoyl)glucosamine. UDP-3-O-(3-hydroxytetradecanoyl)-D-glucosamine + (3R)-3-Hydroxytetradecanoyl-[acyl-carrier protein] <=> UDP-2,3-bis(3-hydroxytetradecanoyl)glucosamine + Acyl-carrier protein (R04550, EC 2.3.1.191). Catalysed by UDP-3-O-[3-hydroxymyristoyl] glucosamine N-acyltransferase: lpxD (L3V59_11485).
4. UDP-2,3-bis(3-hydroxytetradecanoyl)glucosamine => Lipid X. UDP-2,3-bis(3-hydroxytetradecanoyl)glucosamine + H2O <=> UMP + Lipid X (R04549, EC 3.6.1.54). Catalysed by UDP-2,3-diacylglucosamine hydrolase: L3V59_11920.
5. UDP-2,3-bis(3-hydroxytetradecanoyl)glucosamine + Lipid X => Lipid A disaccharide. UDP-2,3-bis(3-hydroxytetradecanoyl)glucosamine + Lipid X <=> UDP + Lipid A disaccharide (R04606, EC 2.4.1.182). Catalysed by lipid-A-disaccharide synthase: lpxB (L3V59_11470).
6. Lipid A disaccharide => 2,3,2'3'-Tetrakis(3-hydroxytetradecanoyl)-D-glucosaminyl-1,6-beta-D-glucosamine 1,4'-bisphosphate. ATP + Lipid A disaccharide <=> ADP + 2,3,2'3'-Tetrakis(3-hydroxytetradecanoyl)-D-glucosaminyl-1,6-beta-D-glucosamine 1,4'-bisphosphate (R04657, EC 2.7.1.130). Catalysed by tetraacyldisaccharide 4'-kinase: lpxK (L3V59_14675).
7. 2,3,2'3'-Tetrakis(3-hydroxytetradecanoyl)-D-glucosaminyl-1,6-beta-D-glucosamine 1,4'-bisphosphate => 3-Deoxy-D-manno-octulosonyl-lipid IV(A). 2,3,2'3'-Tetrakis(3-hydroxytetradecanoyl)-D-glucosaminyl-1,6-beta-D-glucosamine 1,4'-bisphosphate + CMP-3-deoxy-D-manno-octulosonate <=> 3-Deoxy-D-manno-octulosonyl-lipid IV(A) + CMP (R04658, EC 2.4.99.12). Catalysed by 3-deoxy-D-manno-octulosonic-acid transferase: waaA (L3V59_04390).
8. 3-Deoxy-D-manno-octulosonyl-lipid IV(A) => KDO2-lipid IVA. 3-Deoxy-D-manno-octulosonyl-lipid IV(A) + CMP-3-deoxy-D-manno-octulosonate <=> KDO2-lipid IVA + CMP (R05074, EC 2.4.99.13). Catalysed by 3-deoxy-D-manno-octulosonic-acid transferase: waaA.
9. KDO2-lipid IVA => Lauroyl-KDO2-lipid IV(A). Dodecanoyl-[acyl-carrier protein] + KDO2-lipid IVA <=> Lauroyl-KDO2-lipid IV(A) + Acyl-carrier protein (R05146, EC 2.3.1.241). Catalysed by Kdo2-lipid IVA lauroyltransferase/acyltransferase: L3V59_17530.
10. Lauroyl-KDO2-lipid IV(A) => KDO2-lipid A. Reaction R05075. No gene is listed for this step.

Further reactions
Lipid IVB => Deacyl-lipid IVB. Lipid IVB + H2O <=> Deacyl-lipid IVB + (R)-3-Hydroxymyristic acid (R12198, EC 3.1.1.-). Catalysed by lipid A 3-O-deacylase: pagL (L3V59_16180).
2,3,2'3'-Tetrakis(3-hydroxytetradecanoyl)-D-glucosaminyl-1,6-beta-D-glucosamine 1,4'-bisphosphate => Deacyl-lipid IVA. 2,3,2'3'-Tetrakis(3-hydroxytetradecanoyl)-D-glucosaminyl-1,6-beta-D-glucosamine 1,4'-bisphosphate + H2O <=> Deacyl-lipid IVA + (R)-3-Hydroxymyristic acid (R12199, EC 3.1.1.-). Catalysed by lipid A 3-O-deacylase: pagL.
D-Arabinose 5-phosphate => 3-Deoxy-D-manno-octulosonate 8-phosphate. 3-Deoxy-D-manno-octulosonate 8-phosphate + Orthophosphate <=> Phosphoenolpyruvate + D-Arabinose 5-phosphate + H2O (R03254, EC 2.5.1.55). Catalysed by 2-dehydro-3-deoxyphosphooctonate aldolase (KDO 8-P synthase): kdsA (L3V59_12080).
3-Deoxy-D-manno-octulosonate 8-phosphate => 3-Deoxy-D-manno-octulosonate. 3-Deoxy-D-manno-octulosonate 8-phosphate + H2O <=> 3-Deoxy-D-manno-octulosonate + Orthophosphate (R03350, EC 3.1.3.45). Catalysed by 3-deoxy-D-manno-octulosonate 8-phosphate phosphatase (KDO 8-P phosphatase): L3V59_16040.
3-Deoxy-D-manno-octulosonate => CMP-3-deoxy-D-manno-octulosonate. CTP + 3-Deoxy-D-manno-octulosonate <=> Diphosphate + CMP-3-deoxy-D-manno-octulosonate (R03351, EC 2.7.7.38). Catalysed by 3-deoxy-manno-octulosonate cytidylyltransferase (CMP-KDO synthetase): kdsB (L3V59_14685).
Sedoheptulose 7-phosphate <=> D-glycero-beta-D-manno-Heptose 7-phosphate (R05645, EC 5.3.1.28). Catalysed by D-sedoheptulose 7-phosphate isomerase: L3V59_01075, L3V59_19730.
D-glycero-beta-D-manno-Heptose 7-phosphate => D-glycero-beta-D-manno-Heptose 1,7-bisphosphate. ATP + D-glycero-beta-D-manno-Heptose 7-phosphate <=> ADP + D-glycero-beta-D-manno-Heptose 1,7-bisphosphate (R05646, EC 2.7.1.167). Catalysed by D-glycero-beta-D-manno-heptose-7-phosphate kinase: rfaE1 (L3V59_05225).
D-glycero-beta-D-manno-Heptose 1,7-bisphosphate => D-glycero-beta-D-manno-Heptose 1-phosphate. D-glycero-beta-D-manno-Heptose 1,7-bisphosphate + H2O <=> D-glycero-beta-D-manno-Heptose 1-phosphate + Orthophosphate (R05647, EC 3.1.3.82). Catalysed by D-glycero-D-manno-heptose 1,7-bisphosphate phosphatase: gmhB (L3V59_15530), gmhB (L3V59_19740).
D-glycero-beta-D-manno-Heptose 1-phosphate => ADP-D-glycero-beta-D-manno-heptose. ATP + D-glycero-beta-D-manno-Heptose 1-phosphate <=> Diphosphate + ADP-D-glycero-beta-D-manno-heptose (R05644, EC 2.7.7.70). Catalysed by D-glycero-beta-D-manno-heptose 1-phosphate adenylyltransferase: rfaE2 (L3V59_16670).
ADP-D-glycero-beta-D-manno-heptose <=> ADP-L-glycero-beta-D-manno-heptose (R05176, EC 5.1.3.20). Catalysed by ADP-L-glycero-D-manno-heptose 6-epimerase: rfaD (L3V59_05230).
Sedoheptulose 7-phosphate <=> D-glycero-alpha-D-manno-Heptose 7-phosphate (R09769, EC 5.3.1.28). Catalysed by D-sedoheptulose 7-phosphate isomerase: L3V59_01075, L3V59_19730.
D-glycero-alpha-D-manno-Heptose 7-phosphate => D-glycero-alpha-D-manno-Heptose 1,7-bisphosphate. D-glycero-alpha-D-manno-Heptose 7-phosphate + ATP <=> D-glycero-alpha-D-manno-Heptose 1,7-bisphosphate + ADP (R09770, EC 2.7.1.168). Catalysed by D-glycero-alpha-D-manno-heptose-7-phosphate kinase: L3V59_19725.
D-glycero-alpha-D-manno-Heptose 1,7-bisphosphate => D-glycero-alpha-D-manno-Heptose 1-phosphate. D-glycero-alpha-D-manno-Heptose 1,7-bisphosphate + H2O <=> D-glycero-alpha-D-manno-Heptose 1-phosphate + Orthophosphate (R09771, EC 3.1.3.83). Catalysed by D-glycero-D-manno-heptose 1,7-bisphosphate phosphatase: gmhB.
Octadecanoyl-[acyl-carrier protein] + H. pylori KDO2-lipid IVA <=> Stearoyl-KDO2-lipid IVA + Acyl-carrier protein (R12193, EC 2.3.1.-). Catalysed by Kdo2-lipid IVA lauroyltransferase/acyltransferase: L3V59_17530.
D-Arabinose 5-phosphate <=> D-Ribulose 5-phosphate (R01530, EC 5.3.1.13). Catalysed by arabinose-5-phosphate isomerase: L3V59_16035.
3-Deoxy-D-manno-octulosonyl-lipid IV(A) + CMP-3-deoxy-D-manno-octulosonate <=> Di[3-deoxy-D-manno-octulosonyl]-lipid IV(A) + CMP (R06285, EC 2.4.99.13). Catalysed by 3-deoxy-D-manno-octulosonic-acid transferase: waaA.
D-glycero-alpha-D-manno-Heptose 1-phosphate + GTP <=> GDP-D-glycero-alpha-D-manno-heptose + Diphosphate (R09772, EC 2.7.7.71). Catalysed by D-glycero-alpha-D-manno-heptose 1-phosphate guanylyltransferase: L3V59_19735.

Other genes on the map
waaC (L3V59_04380): lipopolysaccharide heptosyltransferase I [K02841; EC 2.4.99.23]
waaC (L3V59_04845): lipopolysaccharide heptosyltransferase I [K02841; EC 2.4.99.23]
waaF (L3V59_15120): lipopolysaccharide heptosyltransferase II [K02843; EC 2.4.99.24]
L3V59_13485: glycosyltransferase family 9 protein [K02849; EC 2.4.99.25]

This pathway is Lipopolysaccharide biosynthesis - Burkholderia aenigmatica.
KEGG pathway baen00540
Class: Metabolism > Glycan biosynthesis and metabolism
